Organism: Frigoriglobus tundricola PL17, genome GCF_013128195.2 (Planctomycetota); 6 of 7 orthologous groups of one pathway present.

- SsuD, Pyrimidine monooxygenase RutA (COG2141; EC 1.14.99.46): FTUN_RS07875 (WP_171470277.1, 342 aa), FTUN_RS10970 (WP_227254851.1, 453 aa), FTUN_RS29045 (WP_171473946.1, 347 aa), FTUN_RS39290 (WP_171475741.1, 379 aa)
  (1) uracil + FMNH2 + NADH + O2 = (Z)-3-ureidoacrylate + FMN + NAD(+) + H2O + H(+). (2) thymine + FMNH2 + NADH + O2 = (Z)-2-methylureidoacrylate + FMN + NAD(+) + H2O + H(+)
- PncA, Ureidoacrylate amidohydrolase (COG1335; EC 3.5.1.110): FTUN_RS03745 (WP_227254743.1, 299 aa), FTUN_RS06520 (WP_171470042.1, 230 aa), FTUN_RS10840 (WP_171470806.1, 215 aa), FTUN_RS12760 (WP_171471116.1, 199 aa), FTUN_RS30505 (WP_171474207.1, 290 aa), FTUN_RS31120 (WP_171474315.1, 187 aa)
  (1) (Z)-3-ureidoacrylate + H2O + H(+) = (Z)-3-aminoacrylate + NH4(+) + CO2. (2) (Z)-2-methylureidoacrylate + H2O + H(+) = (Z)-2-methylaminoacrylate + NH4(+) + CO2
- RidA, Enamine deaminase RidA (COG0251; EC 3.5.99.10): FTUN_RS03610 (WP_171469524.1, 154 aa), FTUN_RS07330 (WP_171470186.1, 132 aa), FTUN_RS11435 (WP_171470915.1, 265 aa), FTUN_RS33905 (WP_171474798.1, 133 aa)
  (1) 2-iminobutanoate + H2O = 2-oxobutanoate + NH4(+). (2) 2-iminopropanoate + H2O = pyruvate + NH4(+)
- NfnB, Malonic semialdehyde reductase (COG0778; EC 1.1.1.298): FTUN_RS12495 (WP_227254871.1, 214 aa)
  3-hydroxypropanoate + NADP(+) = 3-oxopropanoate + NADPH + H(+)
- YdfG, 3-hydroxy acid dehydrogenase (COG4221; 1.1.1.298;EC 1.1.1.381): FTUN_RS06515 (WP_171470041.1, 289 aa), FTUN_RS26485 (WP_171473524.1, 244 aa)
  3-hydroxypropanoate + NADP(+) = 3-oxopropanoate + NADPH + H(+); L-allo-threonine + NADP(+) = aminoacetone + CO2 + NADPH
- RutF, NADH-flavin reductase (COG1853; EC 1.5.1.42): FTUN_RS07410 (WP_171470198.1, 163 aa), FTUN_RS09755 (WP_171470607.1, 215 aa)
  FMNH2 + NAD(+) = FMN + NADH + 2 H(+)
Not found in this genome: UraA (COG2233)

Pathway or system: Pyrimidine degradation.
